MapMan bin: DNA damage response > nucleotide excision repair (NER) > multi-functional TFIIh complex > core module > subunit SSL2/XPB
Species: Spirodela polyrhiza
Database: MapMan bin assignment (MapMan store resource 545)
Identifier: 14.6.3.2.3
Parent bin: DNA damage response > nucleotide excision repair (NER) > multi-functional TFIIh complex > core module

Genes assigned to this bin (1):
- spipo8g0071200
